A KEGG organism pathway
Organism: Chanodichthys erythropterus (predatory carp) (Eukaryotes > Animals > Fishes > Cypriniformes)
The steps and any description are KEGG's general ones. This genome's genes are matched to them by orthology.

Genes:
* ap1m1 (137002652): AP-1 complex subunit mu-1 [K12393]
* ap1s3b (137002665): AP-1 complex subunit sigma-3b isoform X1 [K12395]
* atp6v1h (137002763): V-type proton ATPase subunit H isoform X1 [K02144]
* ap1g2 (137002877): AP-1 complex subunit gamma-like 2 [K12391]
* npc1 (137002967): NPC intracellular cholesterol transporter 1 [K12385]
* 137002974: cathepsin X [K08568; EC 3.4.18.1]
* atp6v0b (137003333): V-type proton ATPase 21 kDa proteolipid subunit [K03661]
* mfsd8l2 (137003668): major facilitator superfamily domain-containing protein 8 [K12307]
* ctsc (137004365): dipeptidyl peptidase 1 [K01275; EC 3.4.14.1]
* ap1s3a (137004431): AP-1 complex subunit sigma-3a [K12395]
* cltcb (137004855): clathrin, heavy chain b (Hc) [K04646]
* ap4s1 (137006216): AP-4 complex subunit sigma-1 [K12403]
* ctsba (137006342): cathepsin B isoform X1 [K01363; EC 3.4.22.1]
* tpp1 (137006364): tripeptidyl-peptidase 1 [K01279; EC 3.4.14.9]
* fuca2 (137006409): plasma alpha-L-fucosidase isoform X1 [K01206; EC 3.2.1.51]
* 137006510: Niemann-Pick C2 protein [K13443]
* si:ch211-15d5.11 (137006576): oxidation resistance protein 1 [K25442]
* gm2a (137006914): ganglioside GM2 activator [K12383]
* galcb (137006935): galactocerebrosidase [K01202; EC 3.2.1.46]
* ctsl.1 (137007184): cathepsin L.1 isoform X1 [K01365; EC 3.4.22.15]
* mfsd8 (137007367): major facilitator superfamily domain-containing protein 8 [K12307]
* 137007421: lysosomal acid phosphatase [K14410; EC 3.1.3.2]
* 137007438: lipopolysaccharide-induced tumor necrosis factor-alpha factor [K19363]
* arsg (137007620): arylsulfatase G [K12381; EC 3.1.6.-]
* lipf (137007872): gastric triacylglycerol lipase [K01052; EC 3.1.1.13]
* 137008346: legumain [K01369; EC 3.4.22.34]
* cd63 (137008853): CD63 antigen [K06497]
* atp6ap1a (137008859): ATPase H+ transporting accessory protein 1a [K03662]
* mcoln1b (137008863): mucolipin-1b [K04992]
* asah1a (137008981): N-acylsphingosine amidohydrolase (acid ceramidase) 1a [K12348; EC 3.5.1.23]
* 137009038: AP-1 complex subunit sigma 1/2 [K12394]
* atp6ap1b (137009387): V-type proton ATPase subunit S1b [K03662]
* ap4b1 (137009564): AP-4 complex subunit beta-1 [K12401]
* gga3a (137010607): ADP-ribosylation factor-binding protein GGA3a isoform X1 [K12404]
* gga1 (137010617): ADP-ribosylation factor-binding protein GGA1 isoform X1 [K12404]
* ctsz (137010796): cathepsin Z [K08568; EC 3.4.18.1]
* sumf1 (137010872): formylglycine-generating enzyme [K13444; EC 1.8.3.7]
* hyal2a (137010984): hyaluronidase-2 [K01197; EC 3.2.1.35]
* ctsa (137011182): lysosomal protective protein [K13289; EC 3.4.16.5]
* ap1m3 (137011395): adaptor related protein complex 1 subunit mu 3 [K12393]
* acp5a (137011413): tartrate-resistant acid phosphatase type 5a [K14379; EC 3.1.3.2]
* hyal1 (137011497): hyaluronidase-1 [K01197; EC 3.2.1.35]
* ap1m2 (137011704): AP-1 complex subunit mu-2 [K12393]
* ap3b1a (137012055): AP-3 complex subunit beta-1 isoform X1 [K12397]
* 137012176: rabconnectin-3b [K24738]
* cln3 (137012473): battenin [K12389]
* scarb2b (137012547): lysosome membrane protein 2 [K12384]
* scarb2c (137012548): lysosome membrane protein 2c [K12384]
* 137012643: lysosome membrane protein 2 [K12384]
* 137012883: arylsulfatase B [K01135; EC 3.1.6.12]
* atp6v0a1b (137013464): V-type proton ATPase 116 kDa subunit a [K02154]
* si:ch73-173p19.2 (137013671): V-type proton ATPase 116 kDa subunit a 1 [K02154]
* acp5b (137013923): tartrate-resistant acid phosphatase type 5b [K14379; EC 3.1.3.2]
* gnptg (137013924): N-acetylglucosamine-1-phosphotransferase subunit gamma [K10087]
* naglu (137013991): alpha-N-acetylglucosaminidase isoform X1 [K01205; EC 3.2.1.50]
* atp6v0cb (137014131): ATPase H+ transporting V0 subunit cb [K02155]
* pla2g15 (137014466): group XV phospholipase A2 [K06129; EC 3.1.1.5]
* hexa (137014953): beta-hexosaminidase subunit alpha isoform X1 [K12373; EC 3.2.1.52]
* ap4e1 (137014954): AP-4 complex subunit epsilon-1 isoform X1 [K12400]
* hyal6 (137015093): hyaluronoglucosaminidase 6 [K01197; EC 3.2.1.35]
* hyal4 (137015242): hyaluronidase-4 [K01197; EC 3.2.1.35]
* ap3s2 (137015272): AP-3 complex subunit sigma-2 [K12399]
* 137015278: AP-3 complex subunit beta [K12397]
* spam1 (137015322): hyaluronidase PH-20 [K01197; EC 3.2.1.35]
* ctso (137016474): cathepsin O isoform X1 [K01374; EC 3.4.22.42]
* gla (137016985): alpha-galactosidase A [K01189; EC 3.2.1.22]
* gga3b (137017200): ADP-ribosylation factor-binding protein GGA3 isoform X1 [K12404]
* gaa (137017339): lysosomal alpha-glucosidase isoform X1 [K12316; EC 3.2.1.20]
* ids (137017344): iduronate 2-sulfatase isoform X1 [K01136; EC 3.1.6.13]
* napsa (137017371): napsin-A [K01379; EC 3.4.23.5]
* atp6v0ca (137017466): ATPase H+ transporting V0 subunit ca [K02155]
* atp6v0a1a (137017484): V-type proton ATPase 116 kDa subunit a isoform X1 [K02154]
* litaf (137017805): lipopolysaccharide-induced tumor necrosis factor-alpha factor homolog [K19363]
* laptm4a (137018544): lysosomal-associated transmembrane protein 4A [K12387]
* ctsbb (137018646): cathepsin Bb [K01363; EC 3.4.22.1]
* cd164 (137019039): sialomucin core protein 24 [K06546]
* igf2r (137019162): cation-independent mannose-6-phosphate receptor [K06564]
* tcirg1b (137019241): T cell immune regulator 1, ATPase H+ transporting V0 subunit a3b [K02154]
* ncoa7b (137019253): nuclear receptor coactivator 7 [K25442]
* galca (137019312): galactocerebrosidase [K01202; EC 3.2.1.46]
* zgc:153169 (137020055): N(4)-(Beta-N-acetylglucosaminyl)-L-asparaginase [K01444; EC 3.5.1.26]
* manba (137020276): beta-mannosidase isoform X1 [K01192; EC 3.2.1.25]
* ap3m1 (137020552): AP-3 complex subunit mu-1 [K12398]
* si:dkey-192p21.6 (137020568): heparan-alpha-glucosaminide N-acetyltransferase [K10532; EC 2.3.1.78]
* slc17a5 (137020581): sialin [K12301]
* lgmn (137020713): legumain [K01369; EC 3.4.22.34]
* psap (137020749): prosaposin isoform X1 [K12382]
* ap1s2 (137021144): AP-1 complex subunit sigma-2 [K12394]
* ctns (137021195): cystinosin [K12386]
* sort1a (137021447): sortilin [K12388]
* aga (137021453): N(4)-(beta-N-acetylglucosaminyl)-L-asparaginase isoform X1 [K01444; EC 3.5.1.26]
* man2b1 (137021478): lysosomal alpha-mannosidase [K12311; EC 3.2.1.24]
* dnase2b (137021708): deoxyribonuclease-2-beta [K01158; EC 3.1.22.1]
* 137021790: natural resistance-associated macrophage protein 2 [K21398]
* 137021820: natural resistance-associated macrophage protein 2 [K21398]
* arsa (137022753): arylsulfatase A isoform X1 [K01134; EC 3.1.6.8]
* cltb (137022917): clathrin light chain B isoform X1 [K04645]
* dmxl2 (137023121): dmX-like protein 2 isoform X1 [K24155]
* meak7 (137023277): MTOR-associated protein MEAK7 isoform X1 [K27947]
* ctsd (137023312): cathepsin D [K01379; EC 3.4.23.5]
* ctsh (137023418): pro-cathepsin H [K01366; EC 3.4.22.16]
* ctsf (137023438): cathepsin F [K01373; EC 3.4.22.41]
* naga (137023731): alpha-N-acetylgalactosaminidase [K01204; EC 3.2.1.49]
* nots (137024012): nothepsin [K01382; EC 3.4.23.34]
* gnsa (137024219): N-acetylglucosamine-6-sulfatase isoform X1 [K01137; EC 3.1.6.14]
* 137024336: N4-(beta-N-acetylglucosaminyl)-L-asparaginase [K01444; EC 3.5.1.26]
* gnptab (137024442): N-acetylglucosamine-1-phosphotransferase subunits alpha/beta [K08239; EC 2.7.8.17]
* si:dkey-159a18.1 (137024498): sortilin [K12388]
* m6pr (137024918): cation-dependent mannose-6-phosphate receptor [K10089]
* si:dkey-72l14.3 (137026451): glyco_hydro_56 domain-containing protein [K01197; EC 3.2.1.35]
* hyal3 (137026519): hyaluronidase-3 [K01197; EC 3.2.1.35]
* dmxl1 (137026765): dmX-like protein 1 isoform X1 [K24155]
* ap3s1 (137026771): AP-3 complex subunit sigma-1 [K12399]
* cltcl1 (137026790): clathrin heavy chain 1 isoform X1 [K04646]
* sort1b (137027128): sortilin 1b [K12388]
* entpd4 (137027344): ectonucleoside triphosphate diphosphohydrolase 4 isoform X1 [K12305; EC 3.6.1.6]
* atp6v0a2a (137027475): V-type proton ATPase 116 kDa subunit a 2 isoform X1 [K02154]
* cts12 (137027703): digestive cysteine proteinase 2 [K01365; EC 3.4.22.15]
* ap3d1 (137027774): AP-3 complex subunit delta-1 isoform X1 [K12396]
* sgsh (137027842): N-sulphoglucosamine sulphohydrolase isoform X1 [K01565; EC 3.10.1.1]
* hyal2b (137027854): hyaluronidase-2 isoform X1 [K01197; EC 3.2.1.35]
* dnase2 (137028104): deoxyribonuclease-2-alpha [K01158; EC 3.1.22.1]
* gnsb (137028541): glucosamine (N-acetyl)-6-sulfatase (Sanfilippo disease IIID), b [K01137; EC 3.1.6.14]
* cltca (137028716): clathrin, heavy chain a (Hc) isoform X1 [K04646]
* smpd1 (137028755): sphingomyelin phosphodiesterase [K12350; EC 3.1.4.12]
* ap4m1 (137028778): AP-4 complex subunit mu-1 isoform X1 [K12402]
* mfsd8l1 (137029003): major facilitator superfamily domain-containing protein 8 [K12307]
* lamp3 (137029009): lysosome-associated membrane glycoprotein 3 [K06562]
* cd68 (137029893): macrosialin [K06501]
* ap1g1 (137030058): AP-1 complex subunit gamma-1 isoform X1 [K12391]
* galns (137030112): N-acetylgalactosamine-6-sulfatase [K01132; EC 3.1.6.4]
* si:ch211-122f10.4 (137030305): cathepsin A-like [K13289; EC 3.4.16.5]
* atp6v0d1 (137030416): V-type proton ATPase subunit d 1 [K02146]
* 137030797: legumain [K01369; EC 3.4.22.34]
* ap1s1 (137031070): AP-1 complex subunit sigma-1A isoform X1 [K12394]
* acp2 (137031307): lysosomal acid phosphatase [K14410; EC 3.1.3.2]
* 137031466: lipopolysaccharide-induced tumor necrosis factor-alpha factor [K19363]
* gba1 (137031621): lysosomal acid glucosylceramidase isoform X1 [K01201; EC 3.2.1.45]
* glb1 (137031718): beta-galactosidase [K12309; EC 3.2.1.23]
* lamp1a (137031758): lysosome-associated membrane glycoprotein 1a [K06528]
* mcoln1a (137032022): mucolipin-1a isoform X1 [K04992]
* hgsnat (137032211): heparan-alpha-glucosaminide N-acetyltransferase isoform X1 [K10532; EC 2.3.1.78]
* si:ch211-202h22.8 (137032240): lipopolysaccharide-induced tumor necrosis factor-alpha factor homolog-like [K19363]
* tcirg1a (137032304): V-type proton ATPase 116 kDa subunit a 3 isoform X1 [K02154]
* gaa2 (137032509): lysosomal alpha-glucosidase [K12316; EC 3.2.1.20]
* clta (137032624): clathrin light chain A isoform X1 [K04644]
* nagpa (137032702): N-acetylglucosamine-1-phosphodiester alpha-N-acetylglucosaminidase [K01125; EC 3.1.4.45]
* si:ch211-202h22.9 (137032823): lipopolysaccharide-induced tumor necrosis factor-alpha factor homolog [K19363]
* 137033046: lipopolysaccharide-induced tumor necrosis factor-alpha factor [K19363]
* asah1b (137033179): acid ceramidase [K12348; EC 3.5.1.23]
* ap1b1 (137033644): AP-1 complex subunit beta-1 isoform X1 [K12392]
* atp6v0a2b (137033750): V-type proton ATPase 116 kDa subunit a [K02154]
* hexb (137033819): beta-hexosaminidase subunit beta isoform X1 [K12373; EC 3.2.1.52]
* scarb2a (137033826): lysosome membrane protein 2a [K12384]
* gusb (137033852): beta-glucuronidase isoform X1 [K01195; EC 3.2.1.31]
* idua (137033870): alpha-L-iduronidase isoform X1 [K01217; EC 3.2.1.76]
* abcb9 (137033896): ATP-binding cassette sub-family B member 9 [K05656]
* abca2 (137033913): ATP-binding cassette sub-family A member 2 isoform X1 [K05642]
* ap3m2 (137034041): AP-3 complex subunit mu-2 [K12398]
* 137034404: cathepsin S [K01368; EC 3.4.22.27]
* 137034423: cathepsin S [K01368; EC 3.4.22.27]
* ctsk (137034431): cathepsin K [K01371; EC 3.4.22.38]
* ctsla (137035075): cathepsin La [K01365; EC 3.4.22.15]
* ctsll (137035132): cathepsin L, like isoform X1 [K01365; EC 3.4.22.15]
* cln5 (137036059): bis(monoacylglycero)phosphate synthase CLN5 [K12390]
* lamp1b (137036313): lysosome-associated membrane glycoprotein 1b [K06528]
* ppt2b (137037105): lysosomal thioesterase PPT2 isoform X1 [K01074; EC 3.1.2.22]
* fuca1.2 (137037277): alpha-L-fucosidase 1, tandem duplicate 2 [K01206; EC 3.2.1.51]
* 137037422: tissue alpha-L-fucosidase-like [K01206; EC 3.2.1.51]
* neu1 (137037448): sialidase-1 [K01186; EC 3.2.1.18]
* si:ch1073-513e17.1 (137037578): sialin [K12301]
* ppt1 (137037580): palmitoyl-protein thioesterase 1 [K01074; EC 3.1.2.22]
* laptm4b (137037707): lysosomal-associated transmembrane protein 4B [K12387]
* ctss1 (137037874): cathepsin S, ortholog 1 isoform X1 [K01368; EC 3.4.22.27]
* 137037921: sialidase-1 [K01186; EC 3.2.1.18]

Compounds on the reference map, across all species:
ATP; ADP; D-Mannose; D-Mannose 6-phosphate

Name of this pathway: Lysosome - Chanodichthys erythropterus (predatory carp)
KEGG pathway cery04142
Class: Cellular Processes > Transport and catabolism

Lysosomes are membrane-delimited organelles in animal cells serving as the cell's main digestive compartment to which all sorts of macromolecules are delivered for degradation. They contain more than 40 hydrolases in an acidic environment (pH of about 5). After synthesis in the ER, lysosomal enzymes are decorated with mannose-6-phosphate residues, which are recognized by mannose-6-phosphate receptors in the trans-Golgi network. They are packaged into clathrin-coated vesicles and are transported to late endosomes. Substances for digestion are acquired by the lysosomes via a series of processes including endocytosis, phagocytosis, and autophagy.

Related pathways:
* Other glycan degradation; Glycosaminoglycan degradation; SNARE interactions in vesicular transport; Autophagy - animal; Endocytosis
